Organism: Lotus japonicus
Source: MapMan bin assignment (PLAZA 5.0)

Genes assigned to this bin (2):
- Lj4g0004639
- Lj6g0020367

MapMan bin: Chromatin organisation > DNA methylation > RNA-directed DNA methylation (RdDM) pathway > non-canonical RdDM pathway > siRNA-binding factor (AGO2)
Identifier: 12.5.1.15.2
Parent bin: Chromatin organisation > DNA methylation > RNA-directed DNA methylation (RdDM) pathway > non-canonical RdDM pathway
